Pathway: Circadian rhythm - Canis lupus familiaris (dog)
KEGG pathway cfa04710
Organism: Canis lupus familiaris (dog) (Eukaryotes > Animals > Mammals > Carnivora)
Genes are placed on KEGG's reference pathway by orthology. The organism may not use every step.
Class: Organismal Systems > Environmental adaptation

Circadian rhythm is an internal biological clock, which enables to sustain an approximately 24-hour rhythm in the absence of environmental cues. In mammals, the circadian clock mechanism consists of cell-autonomous transcription-translation feedback loops that drive rhythmic, 24-hour expression patterns of core clock components. The first negative feedback loop is a rhythmic transcription of period genes (PER1, PER2, and PER3) and chryptochrome genes (CRY1 and CRY2). PER and CRY proteins form a heterodimer, which acts on the CLOCK/BMAL1 heterodimer to repress its own transcription. PER and CRY proteins are phosphorylated by casein kinase epsilon (CKIepsilon), which leads to degradation and restarting of the cycle. The second loop is a positive feedback loop driven by the CLOCK/BMAL1 heterodimer, which initiates transcription of target genes containing E-box cis-regulatory enhancer sequences.

Interactions and regulation (reference wiring, genes placed by orthology):
RORA/RORB/RORC is linked to NFIL3, BMAL1 and CRY1/CRY2 (relation type not given).
CREB1 is linked to PER1/PER2/PER3 (relation type not given).
NR1D1/NR1D2 is linked to NFIL3, BMAL1 and CRY1/CRY2 (relation type not given).
NFIL3 is linked to RORA/RORB/RORC, NR1D1/NR1D2 and PER1/PER2/PER3 (relation type not given).
BHLHE40/BHLHE41 is linked to BMAL1 (relation type not given).
DBP is linked to RORA/RORB/RORC, NR1D1/NR1D2 and PER1/PER2/PER3 (relation type not given).
The complex of CRY1/CRY2 + PER2 + CSNK1D/CSNK1E is linked to the complex of BMAL1 + CLOCK/NPAS2 (relation type not given).
The complex of BMAL1 + CLOCK/NPAS2 is linked to CRY1/CRY2, PER1/PER2/PER3, BHLHE40/BHLHE41, DBP and NR1D1/NR1D2 (relation type not given).
CSNK1D/CSNK1E is linked to PER1/PER2/PER3 (relation type not given).
The complex of RBX1 group (RBX1, CUL1, SKP1, 111090648 [SKP1]) + FBXW11/BTRC is linked to PER1/PER2/PER3 (relation type not given).
The complex of RBX1 group + FBXL21 is linked to CRY1/CRY2 (relation type not given).
FBXL21 is linked to FBXL3 (relation type not given).
The complex of RBX1 group + FBXL3 is linked to CRY1/CRY2 (relation type not given).
PRKAA1 group (PRKAA1, PRKAA2, PRKAB2, PRKAB1, PRKAG2, PRKAG1, PRKAG3) is linked to CRY1/CRY2 (relation type not given).

Genes:
CLOCK (475145): circadian locomoter output cycles protein kaput isoform X1 [K02223; EC 2.3.1.48]
CRY1 (474528): cryptochrome [K02295]
CRY2 (483641): cryptochrome [K02295]
BMAL1 (476860): aryl hydrocarbon receptor nuclear translocator-like protein 1 isoform X12 [K02296]
PER2 (486180): period circadian protein homolog 2 [K02633]
111090648: S-phase kinase-associated protein 1-like [K03094]
SKP1 (474682): S-phase kinase-associated protein 1 [K03094]
CUL1 (475512): cullin-1 [K03347]
FBXW11 (479291): F-box/WD repeat-containing protein 11 isoform X5 [K03362]
BTRC (486851): F-box/WD repeat-containing protein 1A isoform X2 [K03362]
NR1D1 (100688236): nuclear receptor subfamily 1 group D member 1 isoform X2 [K03728]
BHLHE40 (484680): class E basic helix-loop-helix protein 40 [K03729]
BHLHE41 (403457): class E basic helix-loop-helix protein 41 [K03730]
RBX1 (474494): E3 ubiquitin-protein ligase RBX1 isoform X2 [K03868; EC 2.3.2.32]
CREB1 (607922): cyclic AMP-responsive element-binding protein 1 isoform X1 [K05870]
PRKAA1 (479351): 5'-AMP-activated protein kinase catalytic subunit alpha-1 isoform X1 [K07198; EC 2.7.11.31]
PRKAA2 (489571): 5'-AMP-activated protein kinase catalytic subunit alpha-2 isoform X2 [K07198; EC 2.7.11.31]
PRKAB2 (100856379): 5'-AMP-activated protein kinase subunit beta-2 isoform X1 [K07199]
PRKAB1 (486295): 5'-AMP-activated protein kinase subunit beta-1 [K07199]
PRKAG2 (475546): 5'-AMP-activated protein kinase subunit gamma-2 isoform X1 [K07200]
PRKAG1 (486559): 5'-AMP-activated protein kinase subunit gamma-1 isoform X1 [K07200]
PRKAG3 (488526): 5'-AMP-activated protein kinase subunit gamma-3 isoform X1 [K07200]
NR1D2 (485643): nuclear receptor subfamily 1 group D member 2 [K08531]
RORA (478328): nuclear receptor ROR-alpha [K08532]
RORB (484164): nuclear receptor ROR-beta isoform X1 [K08533]
RORC (483205): nuclear receptor ROR-gamma isoform X1 [K08534]
CSNK1D (475928): casein kinase I isoform X1 [K08959; EC 2.7.11.1]
CSNK1E (474510): casein kinase I isoform X1 [K08960; EC 2.7.11.1]
NPAS2 (474552): neuronal PAS domain-containing protein 2 isoform X1 [K09026]
DBP (100685867): D site-binding protein [K09056]
NFIL3 (100855456): nuclear factor interleukin-3-regulated protein [K09059]
FBXL3 (485499): F-box/LRR-repeat protein 3 isoform X1 [K10269]
FBXL21 (610104): LOW QUALITY PROTEIN: F-box/LRR-repeat protein 21 isoform X1 [K10287]
PER1 (489488): period circadian protein homolog 1 [K21944]
PER3 (608256): period circadian protein homolog 3 isoform X1 [K21945]
